# Vradi07g24360 targets

Organism: Vigna radiata
Source: PlantRegMap
Method: promoter scan with the factor's binding motif, no further support

Genes with the motif in their promoter (306):
Vradi02g14190, Vradi05g16200, Vradi02g01710, Vradi10g10710, Vradi0153s00510, Vradi02g09190, Vradi09g00460, Vradi01g10430, Vradi05g09420, Vradi09g00900, Vradi08g16910, Vradi01g02670, Vradi08g05830, Vradi04g04600, Vradi05g10030, Vradi01g00030, Vradi07g10200, Vradi0083s00810, Vradi10g11650, Vradi09g06880, Vradi0341s00030, Vradi01g10240, Vradi10g05610, Vradi02g09210, Vradi08g00050,
Vradi08g14340, Vradi01g05380, Vradi0234s00260, Vradi08g11200, Vradi05g01390, Vradi03g03780, Vradi06g11590, Vradi0146s00220, Vradi04g06960, Vradi04g05400, Vradi0214s00210, Vradi10g07330, Vradi03g10110, Vradi0153s00030, Vradi0473s00050, Vradi09g02790, Vradi01g09600, Vradi04g05390, Vradi10g08420, Vradi09g08840, Vradi07g07580, Vradi06g09800, Vradi09g06190, Vradi10g05430, Vradi02g04610,
Vradi05g19250, Vradi10g11170, Vradi07g20930, Vradi09g03970, Vradi08g04560, Vradi0270s00080, Vradi04g05320, Vradi01g14260, Vradi07g23500, Vradi11g03620, Vradi0373s00060, Vradi02g00480, Vradi07g16970, Vradi07g07040, Vradi07g17260, Vradi01g13890, Vradi0007s01640, Vradi09g09290, Vradi01g08930, Vradi0137s00090, Vradi0368s00010, Vradi10g13570, Vradi08g05250, Vradi10g05870, Vradi05g05620,
Vradi06g02750, Vradi0294s00060, Vradi08g18680, Vradi07g26520, Vradi09g04550, Vradi11g03060, Vradi0170s00190, Vradi08g06110, Vradi08g00310, Vradi05g13560, Vradi05g17400, Vradi07g01980, Vradi11g08210, Vradi08g01730, Vradi02g09840, Vradi05g20510, Vradi08g21710, Vradi06g07090, Vradi02g08630, Vradi07g14310, Vradi11g11040, Vradi0215s00350, Vradi07g05390, Vradi09g09180, Vradi01g14610,
Vradi08g10660, Vradi06g00130, Vradi05g02380, Vradi05g02030, Vradi06g06880, Vradi0043s00200, Vradi05g16040, Vradi0007s01680, Vradi08g15150, Vradi05g10880, Vradi04g10110, Vradi02g06530, Vradi09g09520, Vradi08g14810, Vradi04g03370, Vradi07g26650, Vradi05g12350, Vradi0184s00270, Vradi09g04480, Vradi04g03060, Vradi11g03600, Vradi01g07100, Vradi09g00820, Vradi0209s00040, Vradi0330s00050,
Vradi05g09350, Vradi0223s00380, Vradi0510s00020, Vradi08g14690, Vradi02g07470, Vradi04g02360, Vradi05g21300, Vradi0167s00110, Vradi05g17610, Vradi11g11690, Vradi07g05370, Vradi08g04970, Vradi10g05890, Vradi04g01630, Vradi06g16430, Vradi03g08840, Vradi07g03730, Vradi11g03530, Vradi0391s00020, Vradi07g06130, Vradi07g08250, Vradi0023s00790, Vradi10g00860, Vradi10g07640, Vradi0167s00240,
Vradi0183s00030, Vradi07g23890, Vradi02g02760, Vradi0264s00150, Vradi05g21320, Vradi05g12750, Vradi03g09240, Vradi06g00230, Vradi10g00540, Vradi0122s00380, Vradi10g10680, Vradi07g13470, Vradi05g22770, Vradi0091s00230, Vradi08g00850, Vradi0051s00550, Vradi0007s01400, Vradi05g08060, Vradi11g02350, Vradi0007s02520, Vradi08g04490, Vradi0293s00050, Vradi03g09260, Vradi08g16760, Vradi10g09890,
Vradi05g11520, Vradi06g00600, Vradi03g09030, Vradi08g01970, Vradi01g09360, Vradi07g14600, Vradi04g07300, Vradi07g22220, Vradi04g11180, Vradi0007s01380, Vradi01g05250, Vradi06g06200, Vradi09g01490, Vradi05g06040, Vradi0252s00080, Vradi03g08700, Vradi0051s00530, Vradi11g02500, Vradi0007s00070, Vradi0108s00190, Vradi05g09190, Vradi10g07250, Vradi11g06190, Vradi05g18490, Vradi0239s00030,
Vradi10g11090, Vradi08g09570, Vradi07g26790, Vradi07g12840, Vradi11g01960, Vradi06g08420, Vradi04g07370, Vradi01g12000, Vradi06g10960, Vradi0122s00160, Vradi05g20010, Vradi11g03040, Vradi08g23110, Vradi05g17130, Vradi01g03500, Vradi09g02050, Vradi06g17000, Vradi01g10410, Vradi05g17710, Vradi02g11240, Vradi05g08050, Vradi0167s00140, Vradi0252s00010, Vradi01g05690, Vradi08g21590,
Vradi0070s00140, Vradi01g02620, Vradi04g01310, Vradi08g19330, Vradi0154s00320, Vradi0043s00080, Vradi0048s00280, Vradi08g21880, Vradi11g10230, Vradi08g18610, Vradi04g08240, Vradi03g07470, Vradi08g05000, Vradi04g04320, Vradi04g07650, Vradi0365s00020, Vradi01g00070, Vradi07g17960, Vradi07g12070, Vradi05g17600, Vradi08g00720, Vradi10g06390, Vradi01g13840, Vradi09g09320, Vradi05g16260,
Vradi07g01400, Vradi03g01950, Vradi04g09990, Vradi0259s00080, Vradi07g15970, Vradi07g20540, Vradi04g04640, Vradi11g05510, Vradi0048s00130, Vradi0293s00080, Vradi01g04040, Vradi07g19920, Vradi08g07900, Vradi07g13850, Vradi07g04580, Vradi08g20110, Vradi03g07670, Vradi06g12660, Vradi11g03770, Vradi10g06820, Vradi01g14270, Vradi07g17650, Vradi07g06790, Vradi08g17250, Vradi07g03770,
Vradi0086s00150, Vradi0227s00010, Vradi0443s00010, Vradi0007s00900, Vradi11g13330, Vradi07g13000, Vradi07g19700, Vradi02g05030, Vradi0153s00210, Vradi0007s01630, Vradi08g21940, Vradi0195s00080, Vradi11g05220, Vradi04g01380, Vradi07g31340, Vradi05g23580, Vradi07g06880, Vradi0368s00060, Vradi08g10760, Vradi08g09790, Vradi07g25940, Vradi07g21520, Vradi07g05140, Vradi03g07040, Vradi01g02770,
Vradi06g09060, Vradi11g01860, Vradi01g04590, Vradi0043s00720, Vradi02g03640, Vradi04g04060
